AMP biosynthesis via de novo pathway in Furfurilactobacillus siliginis

Class: Purine metabolism. Proteins placed by automatic annotation (unreviewed entries).

Sub-pathway: AMP from IMP
Step 1 of 2: adenylosuccinate synthase (EC 6.3.4.4). Genes: purA (IV55_GL001056, A0A0R2KV77)
  IMP + L-aspartate + GTP = N(6)-(1,2-dicarboxyethyl)-AMP + GDP + phosphate + 2 H(+) [RHEA:15753]
Step 2 of 2: adenylosuccinate lyase (EC 4.3.2.2). Genes: IV55_GL001057 (A0A0R2KUZ8)
  N(6)-(1,2-dicarboxyethyl)-AMP = fumarate + AMP [RHEA:16853]
  (2S)-2-[5-amino-1-(5-phospho-beta-D-ribosyl)imidazole-4-carboxamido]succinate = 5-amino-1-(5-phospho-beta-D-ribosyl)imidazole-4-carboxamide + fumarate [RHEA:23920]
